L-lysine degradation via saccharopine pathway in Thiocapsa rosea

Class: Amino-acid degradation. Proteins placed by automatic annotation (unreviewed entries).

Sub-pathway: glutaryl-CoA from L-lysine
Step 6 of 6: dihydrolipoyllysine-residue succinyltransferase (EC 2.3.1.61). Genes: BDD21_2526 (A0A495V715)
  N(6)-[(R)-dihydrolipoyl]-L-lysyl-[protein] + succinyl-CoA = N(6)-[(R)-S(8)-succinyldihydrolipoyl]-L-lysyl-[protein] + CoA [RHEA:15213]
